Glyoxylate and dicarboxylate metabolism - Tepidanaerobacter acetatoxydans Re1
KEGG pathway tae00630
Organism: Tepidanaerobacter acetatoxydans Re1 (Prokaryotes > Bacteria > Clostridia > Tepidanaerobacter)
Genes are placed on KEGG's reference pathway by orthology. The organism may not use every step.
Only part of this genome's gene assignments is listed here.
Class: Metabolism > Carbohydrate metabolism

Propanoyl-CoA metabolism, propanoyl-CoA => succinyl-CoA (module M00741, partly present):
1. Propanoyl-CoA => (S)-Methylmalonyl-CoA. Reaction R01859.
2. (S)-Methylmalonyl-CoA => (R)-Methylmalonyl-CoA. (R)-Methylmalonyl-CoA <=> (S)-Methylmalonyl-CoA (R02765, EC 5.1.99.1). Catalysed by methylmalonyl-CoA/ethylmalonyl-CoA epimerase: TepiRe1_1420.
3. (R)-Methylmalonyl-CoA <=> Succinyl-CoA (R00833, EC 5.4.99.2). Catalysed by methylmalonyl-CoA mutase, N-terminal domain: mutB (TepiRe1_1417); methylmalonyl-CoA mutase, C-terminal domain: mamA (TepiRe1_1418).

Further reactions:
* (R)-3-Hydroxybutanoyl-CoA => Crotonoyl-CoA. (R)-3-Hydroxybutanoyl-CoA <=> Crotonoyl-CoA + H2O (R03027, EC 4.2.1.55). Catalysed by 3-hydroxybutyryl-CoA dehydratase: TepiRe1_1968.
* (2S)-Ethylmalonyl-CoA <=> (2R)-Ethylmalonyl-CoA (R09979, EC 5.1.99.1). Catalysed by methylmalonyl-CoA/ethylmalonyl-CoA epimerase: TepiRe1_1420.
* 2-Phosphoglycolate => Glycolate. 2-Phosphoglycolate + H2O <=> Glycolate + Orthophosphate (R01334, EC 3.1.3.18). Catalysed by phosphoglycolate phosphatase: TepiRe1_1774.
* Glycine => L-Serine. 5,10-Methylenetetrahydrofolate + Glycine + H2O <=> Tetrahydrofolate + L-Serine (R00945, EC 2.1.2.1). Catalysed by glycine hydroxymethyltransferase: glyA (TepiRe1_2273).
* Glycine => Ammonia. Glycine + Tetrahydrofolate + NAD+ <=> 5,10-Methylenetetrahydrofolate + Ammonia + CO2 + NADH + H+ (R01221, EC 1.4.1.27). Catalysed by glycine cleavage system P protein (glycine dehydrogenase) subunit 1: gcvPA (TepiRe1_0385); glycine cleavage system P protein (glycine dehydrogenase) subunit 2: gcvPB (TepiRe1_0386); dihydrolipoyl dehydrogenase: acoL (TepiRe1_0343), LPD (TepiRe1_0608), acoL (TepiRe1_0701); glycine cleavage system T protein (aminomethyltransferase): gcvT (TepiRe1_0383); glycine cleavage system H protein: gcvH (TepiRe1_0344), gcvH (TepiRe1_0384), gcvH (TepiRe1_0614).
* Citrate <=> cis-Aconitate. Citrate <=> cis-Aconitate + H2O (R01325, EC 4.2.1.3). Catalysed by aconitate hydratase: TepiRe1_0167, TepiRe1_2446, ybhJ (TepiRe1_2447).
* cis-Aconitate <=> Isocitrate. Isocitrate <=> cis-Aconitate + H2O (R01900, EC 4.2.1.3). Catalysed by aconitate hydratase: TepiRe1_0167, TepiRe1_2446, ybhJ.
* L-Glutamate => L-threo-3-Methylaspartate. L-threo-3-Methylaspartate <=> L-Glutamate (R00262, EC 5.4.99.1). Catalysed by methylaspartate mutase sigma subunit: mamA (TepiRe1_0117); methylaspartate mutase epsilon subunit: glmE (TepiRe1_0119).
* L-threo-3-Methylaspartate => Mesaconate. L-threo-3-Methylaspartate <=> Mesaconate + Ammonia (R03696, EC 4.3.1.2). Catalysed by methylaspartate ammonia-lyase: TepiRe1_0120.
* D-Glycerate => 2-Phospho-D-glycerate. D-Glycerate + ATP <=> 2-Phospho-D-glycerate + ADP (R08572, EC 2.7.1.165). Catalysed by glycerate 2-kinase: garK (TepiRe1_2304).
* 4-Hydroxy-2-oxoglutarate <=> Pyruvate + Glyoxylate (R00470, EC 4.1.3.42). Catalysed by 2-dehydro-3-deoxyphosphogluconate aldolase / (4S)-4-hydroxy-2-oxoglutarate aldolase: TepiRe1_1977.

Modules complete in this genome:
* Glycine cleavage system (M00621)
